One subsystem of sjapgem S.japonica carotenoid curated, a genome-scale metabolic model of Saccharina japonica: 4 reactions and 5 genes.

1. (S)-2-acetolactate pyruvate-lyase (carboxylating)
   H+ + 2 pyruvate => (S)-2-acetolactate + CO2  (cytosol)

2. 2,3-dihydroxy-isovalerate:NADP+ oxidoreductase (isomerizing)
   NADPH + H+ + (S)-2-acetolactate => (2R)-2,3-dihydroxy-3-methylbutanoate + NADP+  (cytosol)
   Genes: SJ10245

3. 2,3-dihydroxy-isovalerate dehydratase
   (2R)-2,3-dihydroxy-3-methylbutanoate => 3-methyl-2-oxobutanoate + H2O  (cytosol)
   Genes: SJ19719

4. valine transaminase
   L-valine + 2-oxoglutarate <=> L-glutamate + 3-methyl-2-oxobutanoate  (cytosol)
   Genes: (SJ17677) or (SJ04586) or (SJ06412)

Genes: SJ10245, SJ17677, SJ04586, SJ06412, SJ19719

Subsystem: L-valine biosynthesis